L-methionine biosynthesis via de novo pathway in Flavobacterium reichenbachii

Class: Amino-acid biosynthesis. Proteins placed by automatic annotation (unreviewed entries).

Sub-pathway: L-homocysteine from O-succinyl-L-homoserine
Step 1 of 1. Genes: metZ (IW19_16340, A0A085ZRB9)
  O-succinyl-L-homoserine + hydrogen sulfide = L-homocysteine + succinate [RHEA:27826]

Sub-pathway: L-homoserine from L-aspartate
Step 1 of 3: aspartate kinase (EC 2.7.2.4). Genes: IW19_05110 (A0A085ZKH7)
  L-aspartate + ATP = 4-phospho-L-aspartate + ADP [RHEA:23776]
Step 1 of 3: aspartate kinase (EC 2.7.2.4); homoserine dehydrogenase (EC 1.1.1.3). Genes: IW19_09975 (A0A085ZN15), IW19_16360 (A0A085ZRC3)
  L-aspartate + ATP = 4-phospho-L-aspartate + ADP [RHEA:23776]
  L-homoserine + NAD(+) = L-aspartate 4-semialdehyde + NADH + H(+) [RHEA:15757]
  L-homoserine + NADP(+) = L-aspartate 4-semialdehyde + NADPH + H(+) [RHEA:15761]
Step 2 of 3: aspartate-semialdehyde dehydrogenase (EC 1.2.1.11). Genes: asd (IW19_17330, A0A085ZRU4)
  L-aspartate 4-semialdehyde + phosphate + NADP(+) = 4-phospho-L-aspartate + NADPH + H(+) [RHEA:24284]
Step 3 of 3: homoserine dehydrogenase (EC 1.1.1.3). Genes: IW19_16375 (A0A085ZRC6)
  L-homoserine + NADP(+) = L-aspartate 4-semialdehyde + NADPH + H(+) [RHEA:15761]
